Carbohydrate-active enzymes of one genome, by CAZy family (locus or protein name [GenBank protein]).
Glycoside Hydrolases (GH) in 48 proteins; GlycosylTransferases (GT) in 37 proteins; Polysaccharide Lyases (PL) in 16 proteins; Carbohydrate Esterases (CE) in 7 proteins; Carbohydrate-Binding Modules (CBM) in 12 proteins

GH1
  H5A38_13605 [QSD21370.1]
  H5A38_00265 [QSD22849.1]
  H5A38_17370 [QSD22051.1]
  H5A38_10330 [QSD24657.1]
  H5A38_08875 (AscB) [QSD24396.1]
  H5A38_04045 [QSD23535.1]
  H5A38_00380 [QSD22870.1]
  H5A38_14280 [QSD21491.1]
  H5A38_18485 (AscB) [QSD22249.1]
  H5A38_14140 [QSD21466.1]
GH2
  H5A38_14075 [QSD21455.1]
GH3
  H5A38_13150 (BglX) [QSD21287.1]
  H5A38_08630 (NagZ) [QSD24349.1]
GH4
  H5A38_05995 [QSD23875.1]
GH5+CBM3
  H5A38_09410 [QSD24495.1]
GH8
  H5A38_00575 (BcsZ) [QSD22904.1]
GH13
  H5A38_07250 (TreC) [QSD24815.1]
GH23
  H5A38_13095 [QSD21277.1]
  H5A38_05835 (MltF) [QSD23843.1]
  H5A38_16660 (MltC) [QSD21919.1]
  H5A38_02990 (SltY) [QSD23345.1]
GH23+CBM50+CBM50
  H5A38_05375 (MltD) [QSD23764.1]
GH24
  H5A38_18285 [QSD22212.1]
GH28
  H5A38_04500 [QSD23618.1]
  H5A38_06725 [QSD24002.1]
  H5A38_15950 [QSD21799.1]
  H5A38_15450 [QSD21704.1]
GH31
  H5A38_09350 [QSD24483.1]
GH32
  H5A38_19525 [QSD22441.1]
GH33
  H5A38_03685 [QSD23472.1]
GH36
  H5A38_17975 [QSD22157.1]
GH42
  H5A38_06250 [QSD23923.1]
GH43
  H5A38_03530 [QSD24762.1]
GH43+CBM91
  H5A38_03255 [QSD23394.1]
  H5A38_10200 [QSD24633.1]
GH53
  H5A38_06255 [QSD23924.1]
GH53+CBM13
  H5A38_17385 [QSD22053.1]
GH73
  H5A38_08075 (FlgJ) [QSD24243.1]
GH77
  H5A38_01740 (MalQ) [QSD23117.1]
GH102
  H5A38_16445 (MltA) [QSD21884.1]
GH103
  H5A38_07655 [QSD24169.1]
  H5A38_16005 (MltB) [QSD21809.1]
GH105
  H5A38_04470 [QSD23613.1]
  H5A38_03765 [QSD23487.1]
GH186
  H5A38_08455 [QSD24315.1]
GHnc
  H5A38_08575 (MltG) [QSD24338.1]
GT2
  H5A38_08460 (MdoH) [QSD24316.1]
  H5A38_06420 (ArnC) [QSD23955.1]
  H5A38_20655 [QSD22642.1]
  H5A38_10980 [QSD20896.1]
  H5A38_00585 (BcsA) [QSD22906.1]
  H5A38_16795 [QSD21941.1]
  H5A38_14335 [QSD21502.1]
  H5A38_08190 [QSD24265.1]
  H5A38_08260 [QSD24278.1]
GT4
  H5A38_16790 [QSD24933.1]
  H5A38_16785 [QSD21940.1]
  H5A38_20630 [QSD22637.1]
  H5A38_14390 [QSD21513.1]
  H5A38_14375 [QSD21510.1]
GT5
  H5A38_01690 (GlgA) [QSD23107.1]
GT8
  H5A38_20635 (WaaO) [QSD22638.1]
GT9
  H5A38_20680 [QSD22646.1]
  H5A38_20625 (RfaQ) [QSD22636.1]
  H5A38_20610 (RfaF) [QSD22633.1]
  H5A38_20615 (RfaC) [QSD22634.1]
GT19
  H5A38_16235 (LpxB) [QSD21846.1]
GT25
  H5A38_20640 [QSD22639.1]
GT26
  H5A38_01375 (RffM) [QSD23049.1]
GT28
  H5A38_03420 (MurG) [QSD23425.1]
GT30
  H5A38_20670 (WaaA) [QSD22645.1]
GT35
  H5A38_01695 (GlgP) [QSD23108.1]
  H5A38_01735 (MalP) [QSD23116.1]
GT51
  H5A38_01925 (MrcA) [QSD23154.1]
  H5A38_05530 (MrcB) [QSD23790.1]
  H5A38_19760 (MtgA) [QSD22484.1]
GT56
  H5A38_01365 [QSD23047.1]
GT81
  H5A38_10750 [QSD20851.1]
GT83
  H5A38_06435 (ArnT) [QSD23958.1]
GT119
  H5A38_15045 (MrdB) [QSD21630.1]
  H5A38_03415 (FtsW) [QSD23424.1]
GT120
  H5A38_01370 (WzyE) [QSD23048.1]
GT121
  H5A38_20620 [QSD22635.1]
PL1
  H5A38_02075 [QSD23180.1]
  H5A38_14030 [QSD21447.1]
  H5A38_02080 [QSD23181.1]
  H5A38_02085 [QSD23182.1]
  H5A38_06715 [QSD24001.1]
  H5A38_02070 [QSD23179.1]
PL2
  H5A38_11485 [QSD20987.1]
  H5A38_10160 [QSD24625.1]
PL3
  H5A38_15955 [QSD21800.1]
  H5A38_10060 [QSD24612.1]
PL4
  H5A38_17695 [QSD22105.1]
PL9
  H5A38_00040 [QSD22806.1]
  H5A38_12170 [QSD21113.1]
PL22
  H5A38_11610 [QSD21010.1]
PL26
  H5A38_00915 [QSD22967.1]
PL38
  H5A38_19755 [QSD22483.1]
CE4
  H5A38_17815 (PuuE) [QSD22127.1]
CE8
  H5A38_05865 [QSD23849.1]
  H5A38_20920 [QSD22689.1]
CE9
  H5A38_14900 (NagA) [QSD24902.1]
CE11
  H5A38_03450 (LpxC) [QSD24761.1]
CE12
  H5A38_05870 [QSD23850.1]
CE12+CBM109
  H5A38_10355 [QSD24660.1]
CBM32
  H5A38_18110 [QSD22179.1]
CBM48+GH13
  H5A38_01675 (GlgB) [QSD23104.1]
  H5A38_01680 (GlgX) [QSD23105.1]
CBM50
  H5A38_04635 (NlpD) [QSD23643.1]
CBM50+CBM50
  H5A38_02810 (AmiB) [QSD23312.1]
CBM63
  H5A38_10590 [QSD24704.1]

This is Pectobacterium brasiliense IPO:4132 NAK:239.